Cysteine Metabolism in Brachyspira alvinipulli ATCC 51933
Subsystem of EMBL GEMs Brachyspira alvinipulli ATCC 51933, a genome-scale metabolic model of Brachyspira alvinipulli ATCC 51933. It holds 8 reactions and 8 genes.
The model file names no subsystems; reactions are grouped by the subsystem or pathway that their identifiers have in BiGG, VMH, KEGG or MetaCyc, so a group may be only a fragment of its pathway.

reaction | equation | compartment | EC | gene rule | PMID
AMPTASECG: Alanyl aminopeptidase (cys-gly) | Cys-Gly + H2O => L-Cysteine + Glycine | cytosol | 3.4.13.18 | WP_028329607.1 or WP_028330317.1 | -
CYSDS: Cysteine Desulfhydrase | L-Cysteine + H2O => Hydrogen sulfide + Ammonium + Pyruvate | cytosol | 4.4.1.8 | WP_028329248.1 | -
CYSS: Cysteine synthase | O-Acetyl-L-serine + Hydrogen sulfide => Acetate + L-Cysteine + H+ | cytosol | 2.5.1.65 | WP_028328720.1 or WP_028329612.1 | -
CYSTA: Cysteine transaminase | 2-Oxoglutarate + L-Cysteine <=> L-Glutamate + Mercaptopyruvate | cytosol | 2.6.1.3 | - | -
SADT2: Sulfate adenyltransferase | ATP + GTP + H2O + Sulfate => Adenosine 5'-phosphosulfate + GDP + Phosphate + Diphosphate | cytosol | 2.7.7.4 | WP_028330952.1 | -
SERAT: Serine O-acetyltransferase | Acetyl-CoA + L-Serine <=> O-Acetyl-L-serine + CoA | cytosol | 2.3.1.30 | WP_028329613.1 | -
SLCYSS: O-acetyl-L-serine sulfhydrylase | O-Acetyl-L-serine + Thiosulfate => Acetate + S-Sulfo-L-cysteine | cytosol | 2.5.1.47 | WP_028328552.1 | -
SULR: Sulfite reductase  NADPH2 | 5 H+ + 3 NADPH + Sulfite => 3 H2O + Hydrogen sulfide + 3 NADP+ | cytosol | 1.8.1.2 | - | -

Genes: WP_028329607.1, WP_028330317.1, WP_028329248.1, WP_028328720.1, WP_028329612.1, WP_028330952.1, WP_028329613.1, WP_028328552.1